NAD(+) biosynthesis in Ktedonosporobacter rubrisoli

Class: Cofactor biosynthesis. Proteins placed by automatic annotation (unreviewed entries).

Sub-pathway: iminoaspartate from L-aspartate (oxidase route)
Step 1 of 1: L-aspartate oxidase (EC 1.4.3.16). Genes: nadB (EPA93_44570, A0A4P6K4B8)
  L-aspartate + O2 = iminosuccinate + H2O2 [RHEA:25876]

Sub-pathway: nicotinate D-ribonucleotide from nicotinate
Step 1 of 1: nicotinate phosphoribosyltransferase (EC 6.3.4.21). Genes: EPA93_46730 (A0A4P6K4R8)
  5-phospho-alpha-D-ribose 1-diphosphate + nicotinate + ATP + H2O = nicotinate beta-D-ribonucleotide + ADP + phosphate + diphosphate [RHEA:36163]

Sub-pathway: quinolinate from L-kynurenine
Step 2 of 3: kynureninase (EC 3.7.1.3). Genes: kynU (EPA93_47420, A0A4P6K5N2)
  3-hydroxy-L-kynurenine + H2O = 3-hydroxyanthranilate + L-alanine + H(+) [RHEA:25143]
  L-kynurenine + H2O = anthranilate + L-alanine + H(+) [RHEA:16813]

Sub-pathway: quinolinate from iminoaspartate
Step 1 of 1: quinolinate synthase (EC 2.5.1.72). Genes: nadA (EPA93_44580, A0A4P6K3X6)
  iminosuccinate + dihydroxyacetone phosphate = quinolinate + phosphate + 2 H2O + H(+) [RHEA:25888]

Sub-pathway: nicotinate D-ribonucleotide from quinolinate
Step 1 of 1: nicotinate-nucleotide diphosphorylase (carboxylating) (EC 2.4.2.19). Genes: nadC (EPA93_44575, A0A4V0Z0B8)
  nicotinate beta-D-ribonucleotide + CO2 + diphosphate = quinolinate + 5-phospho-alpha-D-ribose 1-diphosphate + 2 H(+) [RHEA:12733]

Sub-pathway: deamido-NAD(+) from nicotinate D-ribonucleotide
Step 1 of 1: nicotinate-nucleotide adenylyltransferase (EC 2.7.7.18). Genes: nadD (EPA93_40145, A0A4P6K6U8)
  nicotinate beta-D-ribonucleotide + ATP + H(+) = deamido-NAD(+) + diphosphate [RHEA:22860]

Sub-pathway: NAD(+) from deamido-NAD(+) (ammonia route)
Step 1 of 1: NAD(+) synthase (EC 6.3.1.5). Genes: nadE (EPA93_13405, A0A4P6JNP9)
  deamido-NAD(+) + NH4(+) + ATP = AMP + diphosphate + NAD(+) + H(+) [RHEA:21188]
